Archaeosine-tRNA biosynthesis in Halorientalis persicus

Class: tRNA modification. Proteins placed by automatic annotation (unreviewed entries).

Member: tRNA-guanine(15) transglycosylase (EC 2.4.2.48). Genes: tgtA (SAMN05216388_101248, A0A1H8PHB5)
  guanosine(15) in tRNA + 7-cyano-7-carbaguanine = 7-cyano-7-carbaguanosine(15) in tRNA + guanine [RHEA:43164]
Other members. Genes: SAMN05216388_101250 (A0A1H8PH95)
